Estrogen biosynthesis in Astatotilapia calliptera

Class: Steroid biosynthesis. Proteins placed by automatic annotation (unreviewed entries).

Member: 17beta-estradiol 17-dehydrogenase (EC 1.1.1.62). Genes: HSD17B1 (A0A3P8NJ60)
  17beta-estradiol + NADP(+) = estrone + NADPH + H(+) [RHEA:24616]
  17beta-estradiol + NAD(+) = estrone + NADH + H(+) [RHEA:24612]
